D-Glutamine and D-glutamate metabolism in Archaeoglobus fulgidus DSM 4304
Subsystem of KBase model GCF_000008665.1, a genome-scale metabolic model of Archaeoglobus fulgidus DSM 4304. It holds 3 reactions.
The model file names no subsystems; reactions are grouped by the subsystem or pathway that their identifiers have in BiGG, VMH, KEGG or MetaCyc, so a group may be only a fragment of its pathway.

reaction | equation | compartment | EC | gene rule | PMID
rxn00193_c0: glutamate racemase | L-Glutamate → D-Glutamate | cytosol | 5.1.1.3 | - | -
rxn02008_c0: UDP-N-acetylmuramoyl-L-alanine:D-glutamate ligase(ADP-forming) | ATP + D-Glutamate + UDP-N-acetylmuramoyl-L-alanine → ADP + Phosphate + H+ + UDP-N-acetylmuramoyl-L-alanyl-D-glutamate | cytosol | 6.3.2.9 | - | -
rxn02286_c0: UDP-N-acetylmuramate:L-alanine ligase (ADP-forming) | ATP + L-Alanine + UDP-MurNAc → ADP + Phosphate + H+ + UDP-N-acetylmuramoyl-L-alanine | cytosol | 6.3.2.8 | - | -